N(7)-methylguanine-tRNA biosynthesis in Melioribacter roseus P3M-2

Class: tRNA modification. Proteins placed by automatic annotation (unreviewed entries).

Member: tRNA (guanine(46)-N(7))-methyltransferase (EC 2.1.1.33). Genes: trmB (MROS_1015, I6Z525)
  guanosine(46) in tRNA + S-adenosyl-L-methionine = N(7)-methylguanosine(46) in tRNA + S-adenosyl-L-homocysteine [RHEA:42708]
